L-valine biosynthesis in Marinactinospora thermotolerans DSM 45154

Class: Amino-acid biosynthesis. Proteins placed by automatic annotation (unreviewed entries).

Sub-pathway: L-valine from pyruvate
Step 1 of 4: acetolactate synthase (EC 2.2.1.6). Genes: SAMN02745673_03465 (A0A1T4SEV6), SAMN02745673_03466 (A0A1T4SEW7)
  2 pyruvate + H(+) = (2S)-2-acetolactate + CO2 [RHEA:25249]
Step 2 of 4: ketol-acid reductoisomerase (NADP(+)) (EC 1.1.1.86); ketol-acid reductoisomerase [NAD(P)(+)] (EC 1.1.1.383). Genes: ilvC (SAMN02745673_03467, A0A1T4SEK1)
  (2R)-2,3-dihydroxy-3-methylbutanoate + NADP(+) = (2S)-2-acetolactate + NADPH + H(+) [RHEA:22068]
  (2R,3R)-2,3-dihydroxy-3-methylpentanoate + NADP(+) = (S)-2-ethyl-2-hydroxy-3-oxobutanoate + NADPH + H(+) [RHEA:13493]
Step 3 of 4: dihydroxy-acid dehydratase (EC 4.2.1.9). Genes: ilvD (SAMN02745673_04651, A0A1T4T8T9)
  (2R,3R)-2,3-dihydroxy-3-methylpentanoate = (S)-3-methyl-2-oxopentanoate + H2O [RHEA:27694]
  (2R)-2,3-dihydroxy-3-methylbutanoate = 3-methyl-2-oxobutanoate + H2O [RHEA:24809]
Step 4 of 4: branched-chain-amino-acid transaminase (EC 2.6.1.42). Genes: SAMN02745673_03471 (A0A1T4SFT6)
  L-leucine + 2-oxoglutarate = 4-methyl-2-oxopentanoate + L-glutamate [RHEA:18321]
  L-valine + 2-oxoglutarate = 3-methyl-2-oxobutanoate + L-glutamate [RHEA:24813]
  L-isoleucine + 2-oxoglutarate = (S)-3-methyl-2-oxopentanoate + L-glutamate [RHEA:24801]
